A KEGG organism pathway
Organism: Enterobacter asburiae L1 (Prokaryotes > Bacteria > Enterobacteria > Enterobacter)
Projected from a reference pathway through KEGG orthologs, so not all of it need apply to this organism.

Reactions:
  L-Aspartate => 4-Phospho-L-aspartate. ATP + L-Aspartate <=> ADP + 4-Phospho-L-aspartate (R00480, EC 2.7.2.4). Catalysed by aspartate kinase: DI57_17300; bifunctional aspartokinase / homoserine dehydrogenase 1: thrA (DI57_15255); bifunctional aspartokinase / homoserine dehydrogenase 2: metL (DI57_19075).
  Sulfate => Adenylyl sulfate. ATP + Sulfate <=> Diphosphate + Adenylyl sulfate (R00529, EC 2.7.7.4). Catalysed by sulfate adenylyltransferase subunit 1: cysN (DI57_01470); sulfate adenylyltransferase subunit 2: DI57_01465.
  Pyruvate + L-Aspartate 4-semialdehyde => (2S,4S)-4-Hydroxy-2,3,4,5-tetrahydrodipicolinate. L-Aspartate 4-semialdehyde + Pyruvate <=> (2S,4S)-4-Hydroxy-2,3,4,5-tetrahydrodipicolinate + H2O (R10147, EC 4.3.3.7). Catalysed by 4-hydroxy-tetrahydrodipicolinate synthase: DI57_03025, DI57_21485.
  (2S,4S)-4-Hydroxy-2,3,4,5-tetrahydrodipicolinate => 2,3,4,5-Tetrahydrodipicolinate. 2,3,4,5-Tetrahydrodipicolinate + NAD+ + H2O <=> (2S,4S)-4-Hydroxy-2,3,4,5-tetrahydrodipicolinate + NADH + H+ (R04198, EC 1.17.1.8). Catalysed by 4-hydroxy-tetrahydrodipicolinate reductase: DI57_15155.
  (2S,4S)-4-Hydroxy-2,3,4,5-tetrahydrodipicolinate => 2,3,4,5-Tetrahydrodipicolinate. 2,3,4,5-Tetrahydrodipicolinate + NADP+ + H2O <=> (2S,4S)-4-Hydroxy-2,3,4,5-tetrahydrodipicolinate + NADPH + H+ (R04199, EC 1.17.1.8). Catalysed by 4-hydroxy-tetrahydrodipicolinate reductase: DI57_15155.

Other genes on the map:
  DI57_19995: aspartate-semialdehyde dehydrogenase [K00133; EC 1.2.1.11]

Name of this pathway: Monobactam biosynthesis - Enterobacter asburiae L1
KEGG pathway eau00261
Class: Metabolism > Biosynthesis of other secondary metabolites
